Secondary metabolism > terpenoids > terpene biosynthesis > mono-/sesquiterpene-/diterpene synthase
Manihot esculenta, MapMan bin assignment (MapMan store resource 540)

Identifier: 9.1.4.2
Parent bin: Secondary metabolism > terpenoids > terpene biosynthesis

Genes assigned to this bin (35):
LOC110602218 LOC110603115 LOC110603527 LOC110603551 LOC110603788 LOC110603796 LOC110604308 LOC110604309 LOC110605412 LOC110606411 LOC110606480 LOC110608853 LOC110608856 LOC110609961 LOC110618172 LOC110621641 LOC110627421 LOC110627517 LOC110627826 LOC110627890 LOC110628067 LOC110628632 manes.02g086200 manes.02g086300 manes.07g034200
manes.07g100000 manes.07g100100 manes.08g138600 manes.12g076700 manes.12g097700 manes.16g065600 manes.17g030500 manes.s073300 manes.s073400 manes.s099100
